Organism: Paeniclostridium sordellii AM370, genome GCF_002865995.1 (Clostridia); 7 of 16 orthologous groups of one pathway present.

- RpoA, DNA-directed RNA polymerase, alpha subunit/40 kD subunit (COG0202): RSJ16_RS00925 (WP_021127564.1, 315 aa)
- RpoB, DNA-directed RNA polymerase, beta subunit/140 kD subunit (COG0085): RSJ16_RS00745 (WP_057536520.1, 1233 aa)
- RpoC, DNA-directed RNA polymerase, beta' subunit/160 kD subunit (COG0086): RSJ16_RS00750 (WP_055330972.1, 1162 aa)
- RpoD, DNA-directed RNA polymerase, sigma subunit (sigma70/sigma32) (COG0568): RSJ16_RS07070 (WP_021128327.1, 390 aa), RSJ16_RS12875 (WP_021124595.1, 294 aa)
- RpoE, DNA-directed RNA polymerase specialized sigma subunit, sigma24 family (COG1595): RSJ16_RS00700 (WP_021121692.1, 215 aa), RSJ16_RS04925 (WP_101508320.1, 178 aa), RSJ16_RS04930 (WP_101508321.1, 177 aa), RSJ16_RS05175 (WP_021128699.1, 167 aa), RSJ16_RS05310 (WP_055332215.1, 175 aa), RSJ16_RS05760 (WP_237164364.1, 182 aa), RSJ16_RS08560 (WP_057543089.1, 160 aa), RSJ16_RS09270 (WP_101508768.1, 157 aa), RSJ16_RS09715 (WP_055328749.1, 197 aa), RSJ16_RS10640 (WP_057550992.1, 176 aa)
- RpoZ, DNA-directed RNA polymerase, subunit K/omega (COG1758): RSJ16_RS14765 (WP_021122960.1, 89 aa)
- FliA, DNA-directed RNA polymerase specialized sigma subunit (COG1191): RSJ16_RS00270 (WP_021127383.1, 257 aa), RSJ16_RS13410 (WP_038293427.1, 234 aa), RSJ16_RS14145 (WP_101509175.1, 218 aa)
Not found in this genome: RpoE (COG3343), RpoEps (COG5503), RpoF (COG1460), RpoN (COG1508), RPB5 (COG2012), RPB7 (COG1095), RPB9 (COG1594), RPB11 (COG1761), RPC10 (COG1996)

Pathway or system: RNA polymerase.
